Organism: Saccharum spontaneum
Source: MapMan bin assignment (PLAZA 5.0)

Genes assigned to this bin (5):
Sspon.06G0019260-1B, Sspon.06G0019260-2C, Sspon.06G0019270-1B, Sspon.06G0019280-1B, Sspon.06G0019290-2C

MapMan bin: RNA processing > RNA 3'-end processing > mRNA polyadenylation > Cleavage Factor I (CF-Im) complex > component CPFS6/CFIm68
Identifier: 16.3.1.4.2
Parent bin: RNA processing > RNA 3'-end processing > mRNA polyadenylation > Cleavage Factor I (CF-Im) complex
